Starch and sucrose metabolism - Pectobacterium polaris
KEGG pathway ppoa00500
Organism: Pectobacterium polaris (Prokaryotes > Bacteria > Enterobacteria > Pectobacterium)
The steps and any description are KEGG's general ones. This genome's genes are matched to them by orthology.
Only part of this genome's gene assignments is listed here.
Class: Metabolism > Carbohydrate metabolism

Glycogen biosynthesis, glucose-1P => glycogen/starch (module M00854, complete in this genome):
1) D-Glucose 1-phosphate => UDP-glucose. UTP + D-Glucose 1-phosphate <=> Diphosphate + UDP-glucose (R00289, EC 2.7.7.9). Catalysed by UTP--glucose-1-phosphate uridylyltransferase: BJK05_01795, BJK05_04930.
2) UDP-glucose => Amylose. Reaction R00292.
3) From the substrate of step 1: D-Glucose 1-phosphate => ADP-glucose. ATP + D-Glucose 1-phosphate <=> Diphosphate + ADP-glucose (R00948, EC 2.7.7.27). Catalysed by glucose-1-phosphate adenylyltransferase: BJK05_14700.
4) ADP-glucose => Amylose. ADP-glucose + Amylose <=> ADP + Amylose (R02421, EC 2.4.1.21). Catalysed by starch synthase: BJK05_14695.
5) Amylose <=> Starch (R02110, EC 2.4.1.18). Catalysed by 1,4-alpha-glucan branching enzyme: BJK05_14710.

Glycogen degradation, glycogen => glucose-6P (module M00855, complete in this genome):
1) Starch => D-Glucose 1-phosphate. Starch + Orthophosphate <=> Amylose + D-Glucose 1-phosphate (R02111, EC 2.4.1.1). Catalysed by glycogen phosphorylase: BJK05_14635, BJK05_14690; 4-alpha-glucanotransferase: BJK05_14630; glycogen debranching enzyme: BJK05_14705.
2) D-Glucose 1-phosphate <=> D-Glucose 6-phosphate (R08639, EC 5.4.2.2). Catalysed by phosphoglucomutase: BJK05_01265.

Further reactions:
  D-Glucose => D-Glucose 6-phosphate. ATP + D-Glucose <=> ADP + D-Glucose 6-phosphate (R00299, EC 2.7.1.2). Catalysed by glucokinase: BJK05_01600.
  D-Glucose 6-phosphate <=> D-Fructose 6-phosphate (R00771, EC 5.3.1.9). Catalysed by glucose-6-phosphate isomerase: BJK05_13830.
  alpha,alpha'-Trehalose 6-phosphate => D-Glucose + D-Glucose 6-phosphate. H2O + alpha,alpha'-Trehalose 6-phosphate <=> D-Glucose + D-Glucose 6-phosphate (R00837, EC 3.2.1.122, 3.2.1.93). Catalysed by trehalose-6-phosphate hydrolase: BJK05_09020; maltose-6'-phosphate glucosidase: BJK05_10260.
  alpha,alpha-Trehalose => alpha,alpha'-Trehalose 6-phosphate. alpha,alpha-Trehalose + Protein N(pi)-phospho-L-histidine <=> alpha,alpha'-Trehalose 6-phosphate + Protein histidine (R02780, EC 2.7.1.201). Catalysed by sugar PTS system EIIA component: BJK05_20845; trehalose PTS system EIIBC or EIIBCA component: BJK05_09015.
  Cellobiose => D-Glucose. Cellobiose + H2O <=> 2 D-Glucose (R00306, EC 3.2.1.21). Catalysed by beta-glucosidase: BJK05_02900.
  Cellobiose => 6-Phospho-beta-D-glucosyl-(1,4)-D-glucose. Protein N(pi)-phospho-L-histidine + Cellobiose <=> Protein histidine + 6-Phospho-beta-D-glucosyl-(1,4)-D-glucose (R11172, EC 2.7.1.205). Catalysed by cellobiose PTS system EIIA component: BJK05_02845, BJK05_04160, BJK05_09705, BJK05_12325, BJK05_16115; cellobiose PTS system EIIB component: BJK05_02840, BJK05_12310, BJK05_15990, BJK05_16125; cellobiose PTS system EIIC component: BJK05_02815, BJK05_04165, BJK05_12320, BJK05_15985, BJK05_16120.
  6-Phospho-beta-D-glucosyl-(1,4)-D-glucose => D-Glucose 6-phosphate + D-Glucose. 6-Phospho-beta-D-glucosyl-(1,4)-D-glucose + H2O <=> D-Glucose + D-Glucose 6-phosphate (R00839, EC 3.2.1.86). Catalysed by 6-phospho-beta-glucosidase: BJK05_01835, BJK05_01950, BJK05_02505, BJK05_05705, BJK05_07505, BJK05_12315, BJK05_15980, BJK05_16110, BJK05_19725, BJK05_20740.
  Cellulose => Cellodextrin. Cellulose + H2O <=> Cellulose + Cellodextrin (R11307, EC 3.2.1.4). Catalysed by endoglucanase: BJK05_06530.
  Cellodextrin => Cellobiose + D-Glucose. Cellodextrin + (n-2) H2O <=> (n-2) D-Glucose + Cellobiose (R02887, EC 3.2.1.21). Catalysed by beta-glucosidase: BJK05_02900.
  Cellodextrin <=> Cellobiose (R11308, EC 3.2.1.4). Catalysed by endoglucanase: BJK05_06530.
  Maltose => D-Glucose. Maltose + H2O <=> 2 D-Glucose (R00028, EC 3.2.1.20). Catalysed by alpha-glucosidase: BJK05_06590.
  Maltose => Maltose 6'-phosphate. Protein N(pi)-phospho-L-histidine + Maltose <=> Protein histidine + Maltose 6'-phosphate (R04111, EC 2.7.1.208). Catalysed by sugar PTS system EIIA component: BJK05_20845; maltose/glucose PTS system EIICB component: BJK05_10255.
  Maltose 6'-phosphate => D-Glucose + D-Glucose 6-phosphate. H2O + Maltose 6'-phosphate <=> D-Glucose + D-Glucose 6-phosphate (R00838, EC 3.2.1.122). Catalysed by maltose-6'-phosphate glucosidase: BJK05_10260.
  Maltose => D-Glucose + Amylose. Amylose + n D-Glucose <=> n Maltose (R05196, EC 2.4.1.25). Catalysed by 4-alpha-glucanotransferase: BJK05_14630.
  Sucrose => D-Glucose + D-Fructose. Sucrose + H2O <=> D-Fructose + D-Glucose (R00801, EC 3.2.1.20, 3.2.1.26). Catalysed by alpha-glucosidase: BJK05_06590; beta-fructofuranosidase: BJK05_18535.
  D-Fructose => D-Fructose 6-phosphate. ATP + D-Fructose <=> ADP + D-Fructose 6-phosphate (R00760, EC 2.7.1.4). Catalysed by fructokinase: BJK05_00260, BJK05_18550.
  Sucrose => Sucrose 6-phosphate. Sucrose + Protein N(pi)-phospho-L-histidine <=> Sucrose 6-phosphate + Protein histidine (R00811, EC 2.7.1.211). Catalysed by sucrose PTS system EIIBCA or EIIBC component: BJK05_18540.
  Sucrose 6-phosphate => D-Fructose + D-Glucose 6-phosphate. Sucrose 6-phosphate + H2O <=> D-Fructose + D-Glucose 6-phosphate (R03921, EC 3.2.1.26). Catalysed by beta-fructofuranosidase: BJK05_18535.
  UDP-glucose => Cellulose. UDP-glucose + Cellulose <=> UDP + Cellulose (R02889, EC 2.4.1.12). Catalysed by cellulose synthase (UDP-forming): bcsA (BJK05_15800).
  beta-D-Glucoside => D-Glucose. beta-D-Glucoside + H2O <=> D-Glucose + ROH (R03527, EC 3.2.1.21). Catalysed by beta-glucosidase: BJK05_02900.

Modules complete in this genome:
  Glycogen degradation, glycogen => glucose-6P (M00855)
  Glycogen biosynthesis, glucose-1P => glycogen/starch (M00854)
